ZNF384: predicted functional interactions
Reactome functional interaction network. Organism: Homo sapiens.

- ZNF384 has a predicted functional interaction (classifier score) with MED9 (0.91), SMARCC2 (0.89), ZNF770 (0.89).